1,6-anhydro-N-acetylmuramate degradation in Aliikangiella marina

Class: Amino-sugar metabolism. Proteins placed by automatic annotation (unreviewed entries).

Member: anhydro-N-acetylmuramic acid kinase (EC 2.7.1.170). Genes: anmK (FLL45_14820, A0A545TAA0)
  1,6-anhydro-N-acetyl-beta-muramate + ATP + H2O = N-acetyl-D-muramate 6-phosphate + ADP + H(+) [RHEA:24952]
